Pyridoxal 5'-phosphate biosynthesis in Patulibacter medicamentivorans

Class: Cofactor biosynthesis. Proteins placed by automatic annotation (unreviewed entries).

Member: pyridoxal 5'-phosphate synthase (glutamine hydrolyzing) (EC 4.3.3.6). Genes: pdxS (PAI11_19730, H0E584)
  aldehydo-D-ribose 5-phosphate + D-glyceraldehyde 3-phosphate + L-glutamine = pyridoxal 5'-phosphate + L-glutamate + phosphate + 3 H2O + H(+) [RHEA:31507]
Member: pyridoxal 5'-phosphate synthase (glutamine hydrolyzing) (EC 4.3.3.6); glutaminase (EC 3.5.1.2). Genes: pdxT (PAI11_19740, H0E585)
  aldehydo-D-ribose 5-phosphate + D-glyceraldehyde 3-phosphate + L-glutamine = pyridoxal 5'-phosphate + L-glutamate + phosphate + 3 H2O + H(+) [RHEA:31507]
  L-glutamine + H2O = L-glutamate + NH4(+) [RHEA:15889]
